Tricarboxylic acid cycle in Roseinatronobacter ekhonensis

Class: Carbohydrate metabolism. Proteins placed by automatic annotation (unreviewed entries).

Sub-pathway: isocitrate from oxaloacetate
Step 1 of 2: citrate synthase (unknown stereospecificity) (EC 2.3.3.16); citrate (Si)-synthase (EC 2.3.3.1). Genes: gltA_1 (ROE7235_00084, A0A3B0M2K2)
  oxaloacetate + acetyl-CoA + H2O = citrate + CoA + H(+) [RHEA:16845]
Step 2 of 2: aconitate hydratase (EC 4.2.1.3); 2-methylisocitrate dehydratase (EC 4.2.1.99). Genes: acnA (ROE7235_00401, A0A3B0M3H0)
  citrate = D-threo-isocitrate [RHEA:10336]
  (2S,3R)-3-hydroxybutane-1,2,3-tricarboxylate = 2-methyl-cis-aconitate + H2O [RHEA:17941]

Sub-pathway: succinate from succinyl-CoA (ligase route)
Step 1 of 1: succinate--CoA ligase (ADP-forming) (EC 6.2.1.5); succinate--CoA ligase (GDP-forming) (EC 6.2.1.4). Genes: sucD_2 (ROE7235_02324, A0A3B0MA66), sucD_1 (ROE7235_01940, A0A3B0MWJ5)
  succinate + ATP + CoA = succinyl-CoA + ADP + phosphate [RHEA:17661]
  GTP + succinate + CoA = succinyl-CoA + GDP + phosphate [RHEA:22120]
Step 1 of 1: succinate--CoA ligase (ADP-forming) (EC 6.2.1.5); succinate--CoA ligase (GDP-forming) (EC 6.2.1.4); malate--CoA ligase (EC 6.2.1.9). Genes: sucC_2 (ROE7235_02326, A0A3B0M9F4), sucC_1 (ROE7235_01941, A0A3B0MMC5)
  succinate + ATP + CoA = succinyl-CoA + ADP + phosphate [RHEA:17661]
  GTP + succinate + CoA = succinyl-CoA + GDP + phosphate [RHEA:22120]
  (S)-malate + ATP + CoA = (S)-malyl-CoA + ADP + phosphate [RHEA:26193]

Sub-pathway: fumarate from succinate (eukaryal route)
Step 1 of 1: succinate dehydrogenase (EC 1.3.5.1). Genes: sdhB (ROE7235_00426, A0A3B0M5B2), sdhA (ROE7235_00424, A0A3B0MAC4)
  a quinone + succinate = fumarate + a quinol [RHEA:40523]

Sub-pathway: (S)-malate from fumarate
Step 1 of 1: fumarate hydratase (EC 4.2.1.2). Genes: fumC (ROE7235_01174, A0A3B0M5U3)
  (S)-malate = fumarate + H2O [RHEA:12460]

Not placed at a step:
Other members. Genes: gltA_2 (ROE7235_02157, A0A3B0MAH8), ROE7235_00423 (A0A3B0MHT9)
